Target: Atg4d
Organism: Mus musculus (translated from human by orthology)
Identifier: Q8BGV9
Protein name: Cysteine protease ATG4D

Regulation collected from pathway and interaction resources:
- Casp3 (Caspase-3) activates Atg4d [InnateDB, SPIKE; PMID 19549685]